Organism: Staphylococcus pragensis. Proteins placed by automatic annotation (unreviewed entries).

Member: ribonucleoside-diphosphate reductase (EC 1.17.4.1). Genes: nrdE (E2558_00690, A0A4Z1BD02), nrdF (E2558_00695, A0A4Z1BTD3)
  a 2'-deoxyribonucleoside 5'-diphosphate + [thioredoxin]-disulfide + H2O = a ribonucleoside 5'-diphosphate + [thioredoxin]-dithiol [RHEA:23252]

Pathway: DNA replication (genetic information processing) in Staphylococcus pragensis.
